# Phenylalanine metabolism - Yersinia rohdei
KEGG pathway yro00360
Organism: Yersinia rohdei (Prokaryotes > Bacteria > Enterobacteria > Yersinia)
The steps and any description are KEGG's general ones. This genome's genes are matched to them by orthology.
Class: Metabolism > Amino acid metabolism

[Reactions]
trans-Cinnamate => cis-3-(3-Carboxyethenyl)-3,5-cyclohexadiene-1,2-diol. trans-Cinnamate + Oxygen + NADH + H+ <=> cis-3-(3-Carboxyethenyl)-3,5-cyclohexadiene-1,2-diol + NAD+ (R06783, EC 1.14.12.19). Catalysed by 3-phenylpropionate/trans-cinnamate dioxygenase ferredoxin reductase component: CH64_1873.
Phenylpropanoate => cis-3-(Carboxy-ethyl)-3,5-cyclo-hexadiene-1,2-diol. Phenylpropanoate + Oxygen + NADH + H+ <=> cis-3-(Carboxy-ethyl)-3,5-cyclo-hexadiene-1,2-diol + NAD+ (R06782, EC 1.14.12.19). Catalysed by 3-phenylpropionate/trans-cinnamate dioxygenase ferredoxin reductase component: CH64_1873.
Phenylpyruvate <=> L-Phenylalanine. L-Phenylalanine + 2-Oxoglutarate <=> Phenylpyruvate + L-Glutamate (R00694, EC 2.6.1.1, 2.6.1.57, 2.6.1.9). Catalysed by aspartate aminotransferase: aspC (CH64_1011); histidinol-phosphate aminotransferase: hisC (CH64_66); aromatic-amino-acid transaminase: tyrB (CH64_2266).
D-Phenylalanine => Phenylpyruvate. D-Phenylalanine + H2O + Quinone <=> Phenylpyruvate + Ammonia + Hydroquinone (R01374, EC 1.4.5.1). Catalysed by D-amino-acid dehydrogenase: CH64_439.
L-Phenylalanine => N-Acetyl-L-phenylalanine. Acetyl-CoA + L-Phenylalanine <=> CoA + N-Acetyl-L-phenylalanine (R00693, EC 2.3.1.53). Catalysed by L-phenylalanine/L-methionine N-acetyltransferase: CH64_2437.
